Pectin degradation in Clostridium saccharoperbutylacetonicum N1-4(HMT)

Class: Glycan metabolism. Proteins placed by automatic annotation (unreviewed entries).

Sub-pathway: 2-dehydro-3-deoxy-D-gluconate from pectin
Step 1 of 5: pectinesterase (EC 3.1.1.11). Genes: pemA1 (Cspa_c42780, M1MTI3), pemA2 (Cspa_c53120, M1N6M7)
  [(1->4)-alpha-D-galacturonosyl methyl ester](n) + n H2O = [(1->4)-alpha-D-galacturonosyl](n) + n methanol + n H(+) [RHEA:22380]
Step 4 of 5: 5-dehydro-4-deoxy-D-glucuronate isomerase (EC 5.3.1.17). Genes: kduI (Cspa_c24170, M1MXL9)
  5-dehydro-4-deoxy-D-glucuronate = 3-deoxy-D-glycero-2,5-hexodiulosonate [RHEA:23896]
